UMP biosynthesis via salvage pathway in Planococcus donghaensis

Class: Pyrimidine metabolism. Proteins placed by automatic annotation (unreviewed entries).

Sub-pathway: UMP from uracil
Step 1 of 1: uracil phosphoribosyltransferase (EC 2.4.2.9). Genes: upp (BCM40_03190, A0A1C7EEM6)
  UMP + diphosphate = 5-phospho-alpha-D-ribose 1-diphosphate + uracil [RHEA:13017]

Sub-pathway: UMP from uridine
Step 1 of 1: uridine/cytidine kinase (EC 2.7.1.48). Genes: udk (BCM40_09260, A0A1C7EIT6)
  uridine + ATP = UMP + ADP + H(+) [RHEA:16825]
  cytidine + ATP = CMP + ADP + H(+) [RHEA:24674]
